Other glycan degradation - Nannospalax galili (Upper Galilee mountains blind mole rat)
KEGG pathway ngi00511
Organism: Nannospalax galili (Upper Galilee mountains blind mole rat) (Eukaryotes > Animals > Mammals > Rodents)
Derived from the reference map by orthology, which does not show that the pathway is active here.
Class: Metabolism > Glycan biosynthesis and metabolism

Genes:
Neu1 (103724424): neuraminidase 1 [K01186; EC 3.2.1.18]
Man2c1 (103743529): mannosidase alpha class 2C member 1 [K01191; EC 3.2.1.24]
Manba (103728076): mannosidase beta [K01192; EC 3.2.1.25]
Gba1 (103750935): glucosylceramidase beta [K01201; EC 3.2.1.45]
Fuca2 (103731475): fucosidase, alpha-L- 2, plasma [K01206; EC 3.2.1.51]
Fuca1 (103746421): fucosidase, alpha-L- 1, tissue [K01206; EC 3.2.1.51]
Engase (103747297): endo-beta-N-acetylglucosaminidase [K01227; EC 3.2.1.96]
Aga (103745235): aspartylglucosaminidase [K01444; EC 3.5.1.26]
Glb1 (103734471): galactosidase beta 1 [K12309; EC 3.2.1.23]
Man2b1 (103751895): mannosidase alpha class 2B member 1 [K12311; EC 3.2.1.24]
Man2b2 (103750641): mannosidase alpha class 2B member 2 [K12312; EC 3.2.1.24]
Neu4 (103730855): neuraminidase 4 [K12357; EC 3.2.1.18]
Neu2 (103738234): neuraminidase 2 [K12357; EC 3.2.1.18]
Neu3 (103743031): neuraminidase 3 [K12357; EC 3.2.1.18]
Hexb (103731349): hexosaminidase subunit beta [K12373; EC 3.2.1.52]
Hexa (103736847): hexosaminidase subunit alpha [K12373; EC 3.2.1.52]
Hexd (103739325): hexosaminidase D [K14459; EC 3.2.1.52]
Gba2 (103741537): glucosylceramidase beta 2 [K17108; EC 3.2.1.45]
